AGORA2 Escherichia coli ERR2221401: Glycerophospholipid metabolism (part 2 of 2)
Organism: Escherichia coli ERR2221401
189 reactions and 27 genes.

- CDP-1,2-dianteisoheptadecanoylglycerol (14-methyl-hexadecanoyl, anteiso-C17) + Glycerol 3-phosphate => CMP + H+ + Phosphatidylglycerophosphate (14-methyl-hexadecanoyl, anteiso-C17) in the cytosol. anteisoheptadecanoyl-CDPdiacylglycerolsn-glycerol-3-phosphate 3-phosphatidyltransferase (EC 2.7.8.5), encoded by ERR2221401.contigs.RAST.CDS.1836. MetaNetX MNXR28717.
- H2O + Phosphatidylglycerophosphate (14-methyl-hexadecanoyl, anteiso-C17) => Phosphatidylglycerol (14-methyl-hexadecanoyl, anteiso-C17) + phosphate in the cytosol. anteisoheptadecanoyl-Phosphatidylglycerophosphate phosphohydrolase (EC 3.1.3.27), encoded by ERR2221401.contigs.RAST.CDS.1907 or ERR2221401.contigs.RAST.CDS.1299. MetaNetX MNXR28723.
- CDP-1,2-dianteisoheptadecanoylglycerol (14-methyl-hexadecanoyl, anteiso-C17) + L-serine => CMP + H+ + Phosphatidylserine (14-methyl-hexadecanoyl, anteiso-C17) in the cytosol. anteisoheptadecanoyl-CDPdiacylglycerol-serine O-phosphatidyltransferase (EC 2.7.8.8), encoded by ERR2221401.contigs.RAST.CDS.4493. MetaNetX MNXR28684.
- H+ + Phosphatidylserine (14-methyl-hexadecanoyl, anteiso-C17) => CO2 + Phosphatidylethanolamine (14-methyl-hexadecanoyl, anteiso-C17) in the cytosol. anteisoheptadecanoyl-phosphatidylserine decarboxylase (EC 4.1.1.65), encoded by ERR2221401.contigs.RAST.CDS.2690. MetaNetX MNXR28690.
- Glycerol 3-phosphate + H+ + fa1coa,Iso-C14:0 CoA Isotetradecanoyl-CoA => 1-isotetradecanoyl-sn-glycerol 3-phosphate (12-methyl-tridecanoyl, iso-C14) + CoA in the cytosol. isotetradecanoyl-glycerol-3-phosphate O-acyltransferase (EC 2.3.1.15), encoded by ERR2221401.contigs.RAST.CDS.2809 or (ERR2221401.contigs.RAST.CDS.3745 and ERR2221401.contigs.RAST.CDS.2900). MetaNetX MNXR28664.
- 1-isotetradecanoyl-sn-glycerol 3-phosphate (12-methyl-tridecanoyl, iso-C14) + fa1coa,Iso-C14:0 CoA Isotetradecanoyl-CoA => CoA + H+ + 1,2-diisotetradecanoyl-sn-glycerol 3-phosphate (12-methyl-tridecanoyl, iso-C14) in the cytosol. isotetradecanoyl-1-acylglycerol-3-phosphate O-acyltransferase (EC 2.3.1.51), encoded by ERR2221401.contigs.RAST.CDS.3701. MetaNetX MNXR28673.
- CTP + H+ + 1,2-diisotetradecanoyl-sn-glycerol 3-phosphate (12-methyl-tridecanoyl, iso-C14) => CDP-1,2-diisotetradecanoylglycerol (12-methyl-tridecanoyl, iso-C14) + Diphosphate in the cytosol. isotetradecanoyl-phosphatidate cytidylyltransferase (EC 2.7.7.41), encoded by ERR2221401.contigs.RAST.CDS.4824 or ERR2221401.contigs.RAST.CDS.4825. MetaNetX MNXR80503.
- CDP-1,2-diisotetradecanoylglycerol (12-methyl-tridecanoyl, iso-C14) + Glycerol 3-phosphate => CMP + H+ + Phosphatidylglycerophosphate (12-methyltridecanoyl, iso-C14) in the cytosol. isotetradecanoyl-CDPdiacylglycerolsn-glycerol-3-phosphate 3-phosphatidyltransferase (EC 2.7.8.5), encoded by ERR2221401.contigs.RAST.CDS.1836. MetaNetX MNXR28718.
- H2O + Phosphatidylglycerophosphate (12-methyltridecanoyl, iso-C14) => Phosphatidylglycerol (12-methyltridecanoyl, iso-C14) + phosphate in the cytosol. isotetradecanoyl-Phosphatidylglycerophosphate phosphohydrolase (EC 3.1.3.27), encoded by ERR2221401.contigs.RAST.CDS.1907 or ERR2221401.contigs.RAST.CDS.1299. MetaNetX MNXR28724.
- CDP-1,2-diisotetradecanoylglycerol (12-methyl-tridecanoyl, iso-C14) + L-serine => CMP + H+ + Phosphatidylserine (12-methyl-tridecanoyl, iso-C14) in the cytosol. isotetradecanoyl-CDPdiacylglycerol-serine O-phosphatidyltransferase (EC 2.7.8.8), encoded by ERR2221401.contigs.RAST.CDS.4493. MetaNetX MNXR28685.
- H+ + Phosphatidylserine (12-methyl-tridecanoyl, iso-C14) => CO2 + Phosphatidylethanolamine (12-methyl-tridecanoyl, iso-C14) in the cytosol. isotetradecanoyl-phosphatidylserine decarboxylase (EC 4.1.1.65), encoded by ERR2221401.contigs.RAST.CDS.2690. MetaNetX MNXR28691.
- Glycerol 3-phosphate + H+ + fa3coa,Iso-C15:0 CoA Isopentadecanoyl-CoA => 1-isopentadecanoyl-sn-glycerol 3-phosphate (13-methyl-tetradecanoyl, iso-C15) + CoA in the cytosol. isopentadecanoyl-glycerol-3-phosphate O-acyltransferase (EC 2.3.1.15), encoded by ERR2221401.contigs.RAST.CDS.2809 or (ERR2221401.contigs.RAST.CDS.3745 and ERR2221401.contigs.RAST.CDS.2900). MetaNetX MNXR28665.
- 1-isopentadecanoyl-sn-glycerol 3-phosphate (13-methyl-tetradecanoyl, iso-C15) + fa3coa,Iso-C15:0 CoA Isopentadecanoyl-CoA => CoA + H+ + 1,2-diisopentadecanoyl-sn-glycerol 3-phosphate (13-methyl-tetradecanoyl, iso-C15) in the cytosol. isopentadecanoyl-1-acylglycerol-3-phosphate O-acyltransferase (EC 2.3.1.51), encoded by ERR2221401.contigs.RAST.CDS.3701. MetaNetX MNXR28674.
- CTP + H+ + 1,2-diisopentadecanoyl-sn-glycerol 3-phosphate (13-methyl-tetradecanoyl, iso-C15) => CDP-1,2-diisopentadecanoylglycerol (13-methyl-tetradecanoyl, iso-C15) + Diphosphate in the cytosol. isopentadecanoyl-phosphatidate cytidylyltransferase (EC 2.7.7.41), encoded by ERR2221401.contigs.RAST.CDS.4825 or ERR2221401.contigs.RAST.CDS.4824. MetaNetX MNXR80504.
- CDP-1,2-diisopentadecanoylglycerol (13-methyl-tetradecanoyl, iso-C15) + Glycerol 3-phosphate => CMP + H+ + Phosphatidylglycerophosphate (13-methyltetradecanoyl, iso-C15) in the cytosol. isopentadecanoyl-CDPdiacylglycerolsn-glycerol-3-phosphate 3-phosphatidyltransferase (EC 2.7.8.5), encoded by ERR2221401.contigs.RAST.CDS.1836. MetaNetX MNXR28719.
- H2O + Phosphatidylglycerophosphate (13-methyltetradecanoyl, iso-C15) => Phosphatidylglycerol (13-methyltetradecanoyl, iso-C15) + phosphate in the cytosol. isopentadecanoyl-Phosphatidylglycerophosphate phosphohydrolase (EC 3.1.3.27), encoded by ERR2221401.contigs.RAST.CDS.1907 or ERR2221401.contigs.RAST.CDS.1299. MetaNetX MNXR28725.
- CDP-1,2-diisopentadecanoylglycerol (13-methyl-tetradecanoyl, iso-C15) + L-serine => CMP + H+ + Phosphatidylserine (13-methyl-tetradecanoyl, iso-C15) in the cytosol. isopentadecanoyl-CDPdiacylglycerol-serine O-phosphatidyltransferase (EC 2.7.8.8), encoded by ERR2221401.contigs.RAST.CDS.4493. MetaNetX MNXR28686.
- H+ + Phosphatidylserine (13-methyl-tetradecanoyl, iso-C15) => CO2 + Phosphatidylethanolamine (13-methyl-tetradecanoyl, iso-C15) in the cytosol. isopentadecanoyl-phosphatidylserine decarboxylase (EC 4.1.1.65), encoded by ERR2221401.contigs.RAST.CDS.2690. MetaNetX MNXR28692.
- Glycerol 3-phosphate + H+ + fa6coa,Iso-C16:0 CoA Isohexadecanoyl-CoA => 1-isohexadecanoyl-sn-glycerol 3-phosphate (14-methyl-pentadecanoyl, iso-C16) + CoA in the cytosol. isohexadecanoyl-glycerol-3-phosphate O-acyltransferase (EC 2.3.1.15), encoded by ERR2221401.contigs.RAST.CDS.2809 or (ERR2221401.contigs.RAST.CDS.3745 and ERR2221401.contigs.RAST.CDS.2900). MetaNetX MNXR28667.
- 1-isohexadecanoyl-sn-glycerol 3-phosphate (14-methyl-pentadecanoyl, iso-C16) + fa6coa,Iso-C16:0 CoA Isohexadecanoyl-CoA => CoA + H+ + 1,2-diisohexadecanoyl-sn-glycerol 3-phosphate (14-methyl-pentadecanoyl, iso-C16) in the cytosol. isohexadecanoyl-1-acylglycerol-3-phosphate O-acyltransferase (EC 2.3.1.51), encoded by ERR2221401.contigs.RAST.CDS.3701. MetaNetX MNXR28676.
- CTP + H+ + 1,2-diisohexadecanoyl-sn-glycerol 3-phosphate (14-methyl-pentadecanoyl, iso-C16) => CDP-1,2-diisohexadecanoylglycerol (14-methyl-pentadecanoyl, iso-C16) + Diphosphate in the cytosol. isohexadecanoyl-phosphatidate cytidylyltransferase (EC 2.7.7.41), encoded by ERR2221401.contigs.RAST.CDS.4825 or ERR2221401.contigs.RAST.CDS.4824. MetaNetX MNXR80506.
- CDP-1,2-diisohexadecanoylglycerol (14-methyl-pentadecanoyl, iso-C16) + Glycerol 3-phosphate => CMP + H+ + Phosphatidylglycerophosphate (14-methylpentadecanoyl, iso-C16) in the cytosol. isohexadecanoyl-CDPdiacylglycerolsn-glycerol-3-phosphate 3-phosphatidyltransferase (EC 2.7.8.5), encoded by ERR2221401.contigs.RAST.CDS.1836. MetaNetX MNXR28721.
- H2O + Phosphatidylglycerophosphate (14-methylpentadecanoyl, iso-C16) => Phosphatidylglycerol (14-methylpentadecanoyl, iso-C16) + phosphate in the cytosol. isohexadecanoyl-Phosphatidylglycerophosphate phosphohydrolase (EC 3.1.3.27), encoded by ERR2221401.contigs.RAST.CDS.1907 or ERR2221401.contigs.RAST.CDS.1299. MetaNetX MNXR28727.
- CDP-1,2-diisohexadecanoylglycerol (14-methyl-pentadecanoyl, iso-C16) + L-serine => CMP + H+ + Phosphatidylserine (14-methyl-pentadecanoyl, iso-C16) in the cytosol. isohexadecanoyl-CDPdiacylglycerol-serine O-phosphatidyltransferase (EC 2.7.8.8), encoded by ERR2221401.contigs.RAST.CDS.4493. MetaNetX MNXR28688.
- H+ + Phosphatidylserine (14-methyl-pentadecanoyl, iso-C16) => CO2 + Phosphatidylethanolamine (14-methyl-pentadecanoyl, iso-C16) in the cytosol. isohexadecanoyl-phosphatidylserine decarboxylase (EC 4.1.1.65), encoded by ERR2221401.contigs.RAST.CDS.2690. MetaNetX MNXR28694.
- Glycerol 3-phosphate + fa11coa, Iso-C17:0 CoA Isoheptadecanoyl-CoA => 1-isoheptadecanoyl-sn-glycerol 3-phosphate (15-methyl-hexadecanoyl, iso-C17) + CoA in the cytosol. isoheptadecanoyl-glycerol-3-phosphate O-acyltransferase (EC 2.3.1.15), encoded by ERR2221401.contigs.RAST.CDS.2809 or (ERR2221401.contigs.RAST.CDS.3745 and ERR2221401.contigs.RAST.CDS.2900). MetaNetX MNXR28662.
- 1-isoheptadecanoyl-sn-glycerol 3-phosphate (15-methyl-hexadecanoyl, iso-C17) + fa11coa, Iso-C17:0 CoA Isoheptadecanoyl-CoA => CoA + 1,2-diisoheptadecanoyl-sn-glycerol 3-phosphate (15-methyl-hexadecanoyl, iso-C17) in the cytosol. isoheptadecanoyl-1-acylglycerol-3-phosphate O-acyltransferase (EC 2.3.1.51), encoded by ERR2221401.contigs.RAST.CDS.3701. MetaNetX MNXR28672.
- CTP + H+ + 1,2-diisoheptadecanoyl-sn-glycerol 3-phosphate (15-methyl-hexadecanoyl, iso-C17) => CDP-1,2-diisoheptadecanoylglycerol (15-methyl-hexadecanoyl, iso-C17) + Diphosphate in the cytosol. isoheptadecanoyl-phosphatidate cytidylyltransferase (EC 2.7.7.41), encoded by ERR2221401.contigs.RAST.CDS.4825 or ERR2221401.contigs.RAST.CDS.4824. MetaNetX MNXR80501.
- CDP-1,2-diisoheptadecanoylglycerol (15-methyl-hexadecanoyl, iso-C17) + Glycerol 3-phosphate => CMP + H+ + Phosphatidylglycerophosphate (15-methyl-hexadecanoyl, iso-C17) in the cytosol. isoheptadecanoyl-CDPdiacylglycerolsn-glycerol-3-phosphate 3-phosphatidyltransferase (EC 2.7.8.5), encoded by ERR2221401.contigs.RAST.CDS.1836. MetaNetX MNXR28716.
- H2O + Phosphatidylglycerophosphate (15-methyl-hexadecanoyl, iso-C17) => Phosphatidylglycerol (15-methyl-hexadecanoyl, iso-C17) + phosphate in the cytosol. isoheptadecanoyl-Phosphatidylglycerophosphate phosphohydrolase (EC 3.1.3.27), encoded by ERR2221401.contigs.RAST.CDS.1907 or ERR2221401.contigs.RAST.CDS.1299. MetaNetX MNXR28722.
- CDP-1,2-diisoheptadecanoylglycerol (15-methyl-hexadecanoyl, iso-C17) + L-serine => CMP + H+ + Phosphatidylserine (15-methyl-hexadecanoyl, iso-C17) in the cytosol. isoheptadecanoyl-CDPdiacylglycerol-serine O-phosphatidyltransferase (EC 2.7.8.8), encoded by ERR2221401.contigs.RAST.CDS.4493. MetaNetX MNXR28683.
- H+ + Phosphatidylserine (15-methyl-hexadecanoyl, iso-C17) => CO2 + Phosphatidylethanolamine (15-methyl-hexadecanoyl, iso-C17) in the cytosol. isoheptadecanoyl-phosphatidylserine decarboxylase (EC 4.1.1.65), encoded by ERR2221401.contigs.RAST.CDS.2690. MetaNetX MNXR28689.
- Glycerol 3-phosphate + NAD+ <=> Dihydroxyacetone phosphate + H+ + NADH in the cytosol. Glycerol-3-Phosphate Dehydrogenase (NAD) (EC 1.1.1.94), encoded by ERR2221401.contigs.RAST.CDS.1385. MetaNetX MNXR2438.
- Dihydroxyacetone phosphate + H2O => glycerone + phosphate in the cytosol. Alkaline Phosphatase (EC 3.1.3.1), encoded by ERR2221401.contigs.RAST.CDS.2281. MetaNetX MNXR662.
- Glycerol 3-phosphate + NADP+ => Dihydroxyacetone phosphate + H+ + NADPH in the cytosol. glycerol-3-phosphate dehydrogenase (NADP) (EC 1.1.1.94), encoded by ERR2221401.contigs.RAST.CDS.1385. Rhea 11099; KEGG R00844; MetaNetX MNXR99877.
- Glycerol 3-phosphate + Ubiquinone-8 => Dihydroxyacetone phosphate + Ubiquinol-8 in the cytosol. glycerol-3-phosphate dehydrogenase (ubiquinone-8) (EC 1.1.99.5), encoded by ERR2221401.contigs.RAST.CDS.1513 or (ERR2221401.contigs.RAST.CDS.4170 and ERR2221401.contigs.RAST.CDS.4169). MetaNetX MNXR69074.
- Glycerol 3-phosphate + Menaquinone 8 => Dihydroxyacetone phosphate + Menaquinol 8 in the cytosol. glycerol-3-phosphate dehydrogenase (menaquinone-8) (EC 1.1.99.5), encoded by ERR2221401.contigs.RAST.CDS.1513 or (ERR2221401.contigs.RAST.CDS.4169 and ERR2221401.contigs.RAST.CDS.4170). MetaNetX MNXR26706.
- 2-Demethylmenaquinone 8 + Glycerol 3-phosphate => 2-Demethylmenaquinol 8 + Dihydroxyacetone phosphate in the cytosol. glycerol-3-phosphate dehydrogenase (demethylmenaquinone-8) (EC 1.1.99.5), encoded by ERR2221401.contigs.RAST.CDS.1513 or (ERR2221401.contigs.RAST.CDS.4169 and ERR2221401.contigs.RAST.CDS.4170). MetaNetX MNXR69075.
- FAD + Glycerol 3-phosphate => Dihydroxyacetone phosphate + FADH2 in the cytosol. glycerol 3 phosphate dehydrogenase FAD irreversible, encoded by ERR2221401.contigs.RAST.CDS.4170 or ERR2221401.contigs.RAST.CDS.1513 or ERR2221401.contigs.RAST.CDS.4169.
- CDP-1,2-ditetradecanoylglycerol + L-serine => CMP + H+ + phosphatidylserine (ditetradecanoyl, n-C14:0) in the cytosol. Phosphatidylserine syntase (n-C14:0) (EC 2.7.8.8), encoded by ERR2221401.contigs.RAST.CDS.4493. MetaNetX MNXR69813.
- H+ + phosphatidylserine (ditetradecanoyl, n-C14:0) => CO2 + phosphatidylethanolamine (ditetradecanoyl, n-C14:0) in the cytosol. Phosphatidylserine decarboxylase (n-C14:0) (EC 4.1.1.65), encoded by ERR2221401.contigs.RAST.CDS.2690. MetaNetX MNXR69802.
- 1,2-Diacyl-sn-glycerol (didodecanoyl, n-C12:0) + ATP => ADP + H+ + 1,2-didodecanoyl-sn-glycerol 3-phosphate in the cytosol. diacylglycerol kinase (n-C12:0) (EC 2.7.1.107), encoded by ERR2221401.contigs.RAST.CDS.2808. MetaNetX MNXR94179.
- 1,2-Diacyl-sn-glycerol (ditetradecanoyl, n-C14:0) + ATP => ADP + H+ + 1,2-ditetradecanoyl-sn-glycerol 3-phosphate in the cytosol. diacylglycerol kinase (n-C14:0) (EC 2.7.1.107), encoded by ERR2221401.contigs.RAST.CDS.2808. MetaNetX MNXR94180.
- 1,2-Diacyl-sn-glycerol (ditetradec-7-enoyl, n-C14:1) + ATP => ADP + H+ + 1,2-ditetradec-7-enoyl-sn-glycerol 3-phosphate in the cytosol. diacylglycerol kinase (n-C14:1) (EC 2.7.1.107), encoded by ERR2221401.contigs.RAST.CDS.2808. MetaNetX MNXR94181.
- 1,2-Diacyl-sn-glycerol (dihexadecanoyl, n-C16:0) + ATP => ADP + H+ + 1,2-dihexadecanoyl-sn-glycerol 3-phosphate in the cytosol. diacylglycerol kinase (n-C16:0) (EC 2.7.1.107), encoded by ERR2221401.contigs.RAST.CDS.2808. MetaNetX MNXR82117.
- 1,2-Diacyl-sn-glycerol (dihexadec-9-enoyl, n-C16:1) + ATP => ADP + H+ + 1,2-dihexadec-9-enoyl-sn-glycerol 3-phosphate in the cytosol. diacylglycerol kinase (n-C16:1) (EC 2.7.1.107), encoded by ERR2221401.contigs.RAST.CDS.2808. MetaNetX MNXR94182.
- 1,2-Diacyl-sn-glycerol (dioctadecanoyl, n-C18:0) + ATP => ADP + H+ + 1,2-dioctadecanoyl-sn-glycerol 3-phosphate in the cytosol. diacylglycerol kinase (n-C18:0) (EC 2.7.1.107), encoded by ERR2221401.contigs.RAST.CDS.2808. MetaNetX MNXR94183.
- 1,2-Diacyl-sn-glycerol (dioctadec-11-enoyl, n-C18:1) + ATP => ADP + H+ + 1,2-dioctadec-11-enoyl-sn-glycerol 3-phosphate in the cytosol. diacylglycerol kinase (n-C18:1) (EC 2.7.1.107), encoded by ERR2221401.contigs.RAST.CDS.2808. MetaNetX MNXR94184.
- sn-Glycero-3-phosphocholine + H2O => Choline + Glycerol 3-phosphate + H+ in the cytosol. Glycerophosphodiester Phosphodiesterase (Glycerophosphocholine) (EC 3.1.4.2, 3.1.4.46), encoded by ERR2221401.contigs.RAST.CDS.1488 or ERR2221401.contigs.RAST.CDS.4166. Rhea 16064; KEGG R01030; MetaNetX MNXR100410.
- 1,2-Dianteisoheptadecanoyl-sn-glycerol + ATP => ADP + H+ + 1,2-dianteisoheptadecanoyl-sn-glycerol 3-phosphate (14-methyl-hexadecanoyl, anteiso-C17) in the cytosol. anteisoheptadecanoyl-Diacylglycerol kinase (EC 2.7.1.107), encoded by ERR2221401.contigs.RAST.CDS.2808. MetaNetX MNXR28711.
- 1,2-Dianteisopentadecanoyl-sn-glycerol + ATP => ADP + H+ + 1,2-dianteisopentadecanoyl-sn-glycerol 3-phosphate (12-methyl-tetradecanoyl, anteiso-C15) in the cytosol. anteisopentadecanoyl-Diacylglycerol kinase (EC 2.7.1.107), encoded by ERR2221401.contigs.RAST.CDS.2808. MetaNetX MNXR28714.
- 1,2-Diisoheptadecanoyl-sn-glycerol + ATP => ADP + H+ + 1,2-diisoheptadecanoyl-sn-glycerol 3-phosphate (15-methyl-hexadecanoyl, iso-C17) in the cytosol. isoheptadecanoyl-Diacylglycerol kinase (EC 2.7.1.107), encoded by ERR2221401.contigs.RAST.CDS.2808. MetaNetX MNXR28710.
- 1,2-Diisohexadecanoyl-sn-glycerol + ATP => ADP + H+ + 1,2-diisohexadecanoyl-sn-glycerol 3-phosphate (14-methyl-pentadecanoyl, iso-C16) in the cytosol. isohexadecanoyl-Diacylglycerol kinase (EC 2.7.1.107), encoded by ERR2221401.contigs.RAST.CDS.2808. MetaNetX MNXR28715.
- 1,2-Diisopentadecanoyl-sn-glycerol + ATP => ADP + H+ + 1,2-diisopentadecanoyl-sn-glycerol 3-phosphate (13-methyl-tetradecanoyl, iso-C15) in the cytosol. isopentadecanoyl-Diacylglycerol kinase (EC 2.7.1.107), encoded by ERR2221401.contigs.RAST.CDS.2808. MetaNetX MNXR28713.
- 1,2-Diisotetradecanoyl-sn-glycerol + ATP => ADP + H+ + 1,2-diisotetradecanoyl-sn-glycerol 3-phosphate (12-methyl-tridecanoyl, iso-C14) in the cytosol. isotetradecanoyl-Diacylglycerol kinase (EC 2.7.1.107), encoded by ERR2221401.contigs.RAST.CDS.2808. MetaNetX MNXR28712.
- 1-Acyl-sn-glycero-3-phosphoethanolamine (n-C12:0) + H2O => laurate + sn-Glycero-3-phosphoethanolamine + H+ in the cytosol. Lysophospholipase L1 (2-acylglycerophosphoethanolamine, n-C12:0) (EC 3.1.1.5), encoded by ERR2221401.contigs.RAST.CDS.3478. MetaNetX MNXR94194.
- sn-Glycero-3-phosphoethanolamine + H2O => Ethanolamine + Glycerol 3-phosphate + H+ in the cytosol. Glycerophosphodiester phosphodiesterase (Glycerophosphoethanolamine) (EC 3.1.4.46), encoded by ERR2221401.contigs.RAST.CDS.1488 or ERR2221401.contigs.RAST.CDS.4166. MetaNetX MNXR2803.
- 1-Acyl-sn-glycero-3-phosphoethanolamine (n-C14:0) + H2O => sn-Glycero-3-phosphoethanolamine + H+ + tetradecanoate (n-C14:0) in the cytosol. Lysophospholipase L1 (2-acylglycerophosphoethanolamine, n-C14:0) (EC 3.1.1.5), encoded by ERR2221401.contigs.RAST.CDS.3478. MetaNetX MNXR3277.
- 1-Acyl-sn-glycero-3-phosphoethanolamine (n-C14:1) + H2O => sn-Glycero-3-phosphoethanolamine + H+ + tetradecenoate (n-C14:1) in the cytosol. Lysophospholipase L1 (2-acylglycerophosphoethanolamine, n-C14:1) (EC 3.1.1.5), encoded by ERR2221401.contigs.RAST.CDS.3478. MetaNetX MNXR94195.
- 1-Acyl-sn-glycero-3-phosphoethanolamine (n-C16:0) + H2O => sn-Glycero-3-phosphoethanolamine + H+ + Hexadecanoate (n-C16:0) in the cytosol. Lysophospholipase L1 (2-acylglycerophosphoethanolamine, n-C16:0) (EC 3.1.1.5), encoded by ERR2221401.contigs.RAST.CDS.3478. MetaNetX MNXR3279.
- 1-Acyl-sn-glycero-3-phosphoethanolamine (n-C16:1) + H2O => sn-Glycero-3-phosphoethanolamine + H+ + Hexadecenoate (n-C16:1) in the cytosol. Lysophospholipase L1 (2-acylglycerophosphoethanolamine, n-C16:1) (EC 3.1.1.5), encoded by ERR2221401.contigs.RAST.CDS.3478. MetaNetX MNXR94196.
- 1-Acyl-sn-glycero-3-phosphoethanolamine (n-C18:0) + H2O => sn-Glycero-3-phosphoethanolamine + H+ + octadecanoate (n-C18:0) in the cytosol. Lysophospholipase L1 (2-acylglycerophosphoethanolamine, n-C18:0) (EC 3.1.1.5), encoded by ERR2221401.contigs.RAST.CDS.3478. MetaNetX MNXR80382.
- 1-Acyl-sn-glycero-3-phosphoethanolamine (n-C18:1) + H2O => sn-Glycero-3-phosphoethanolamine + H+ + octadecenoate (n-C18:1) in the cytosol. Lysophospholipase L1 (2-acylglycerophosphoethanolamine, n-C18:1) (EC 3.1.1.5), encoded by ERR2221401.contigs.RAST.CDS.3478. MetaNetX MNXR80383.
- 1-Acyl-sn-glycero-3-phosphoglycerol (n-C12:0) + H2O => laurate + Glycerophosphoglycerol + H+ in the cytosol. Lysophospholipase L1 (2-acylglycerophosphoglycerol, n-C12:0) (EC 3.1.1.5), encoded by ERR2221401.contigs.RAST.CDS.3478. MetaNetX MNXR94197.
- Glycerophosphoglycerol + H2O => Glycerol 3-phosphate + Glycerol + H+ in the cytosol. Glycerophosphodiester phosphodiesterase (Glycerophosphoglycerol) (EC 3.1.4.46), encoded by ERR2221401.contigs.RAST.CDS.1488 or ERR2221401.contigs.RAST.CDS.4166. MetaNetX MNXR69183.
- 1-Acyl-sn-glycero-3-phosphoglycerol (n-C14:0) + H2O => Glycerophosphoglycerol + H+ + tetradecanoate (n-C14:0) in the cytosol. Lysophospholipase L1 (2-acylglycerophosphoglycerol, n-C14:0) (EC 3.1.1.5), encoded by ERR2221401.contigs.RAST.CDS.3478. MetaNetX MNXR94198.
- 1-Acyl-sn-glycero-3-phosphoglycerol (n-C14:1) + H2O => Glycerophosphoglycerol + H+ + tetradecenoate (n-C14:1) in the cytosol. Lysophospholipase L1 (2-acylglycerophosphoglycerol, n-C14:1) (EC 3.1.1.5), encoded by ERR2221401.contigs.RAST.CDS.3478. MetaNetX MNXR94199.
- 1-Acyl-sn-glycero-3-phosphoglycerol (n-C16:0) + H2O => Glycerophosphoglycerol + H+ + Hexadecanoate (n-C16:0) in the cytosol. Lysophospholipase L1 (2-acylglycerophosphoglycerol, n-C16:0) (EC 3.1.1.5), encoded by ERR2221401.contigs.RAST.CDS.3478. MetaNetX MNXR94200.
- 1-Acyl-sn-glycero-3-phosphoglycerol (n-C16:1) + H2O => Glycerophosphoglycerol + H+ + Hexadecenoate (n-C16:1) in the cytosol. Lysophospholipase L1 (2-acylglycerophosphoglycerol, n-C16:1) (EC 3.1.1.5), encoded by ERR2221401.contigs.RAST.CDS.3478. MetaNetX MNXR94201.
- 1-Acyl-sn-glycero-3-phosphoglycerol (n-C18:0) + H2O => Glycerophosphoglycerol + H+ + octadecanoate (n-C18:0) in the cytosol. Lysophospholipase L1 (2-acylglycerophosphoglycerol, n-C18:0) (EC 3.1.1.5), encoded by ERR2221401.contigs.RAST.CDS.3478. MetaNetX MNXR94202.
- 1-Acyl-sn-glycero-3-phosphoglycerol (n-C18:1) + H2O => Glycerophosphoglycerol + H+ + octadecenoate (n-C18:1) in the cytosol. Lysophospholipase L1 (2-acylglycerophosphoglycerol, n-C18:1) (EC 3.1.1.5), encoded by ERR2221401.contigs.RAST.CDS.3478. MetaNetX MNXR69346.
- 2-dodecanoyl-sn-glycerol 3-phosphate + H2O => laurate + Glycerol 3-phosphate + 2 H+ in the cytosol. Lysophospholipase L2 (2-acylglycerophosphotidate, n-C12:0) (EC 3.1.1.5), encoded by ERR2221401.contigs.RAST.CDS.3478. MetaNetX MNXR69347.
- 2-tetradecanoyl-sn-glycerol 3-phosphate + H2O => Glycerol 3-phosphate + 2 H+ + tetradecanoate (n-C14:0) in the cytosol. Lysophospholipase L2 (2-acylglycerophosphotidate, n-C14:0) (EC 3.1.1.5), encoded by ERR2221401.contigs.RAST.CDS.3478. MetaNetX MNXR69348.
- 2-tetradec-7-enoyl-sn-glycerol 3-phosphate + H2O => Glycerol 3-phosphate + 2 H+ + tetradecenoate (n-C14:1) in the cytosol. Lysophospholipase L2 (2-acylglycerophosphotidate, n-C14:1) (EC 3.1.1.5), encoded by ERR2221401.contigs.RAST.CDS.3478. MetaNetX MNXR69349.
- 2-hexadecanoyl-sn-glycerol 3-phosphate + H2O => Glycerol 3-phosphate + 2 H+ + Hexadecanoate (n-C16:0) in the cytosol. Lysophospholipase L2 (2-acylglycerophosphotidate, n-C16:0) (EC 3.1.1.5), encoded by ERR2221401.contigs.RAST.CDS.3478. MetaNetX MNXR83224.
- 2-hexadec-9-enoyl-sn-glycerol 3-phosphate + H2O => Glycerol 3-phosphate + 2 H+ + Hexadecenoate (n-C16:1) in the cytosol. Lysophospholipase L2 (2-acylglycerophosphotidate, n-C16:1) (EC 3.1.1.5), encoded by ERR2221401.contigs.RAST.CDS.3478. MetaNetX MNXR80385.
- 2-octadecanoyl-sn-glycerol 3-phosphate + H2O => Glycerol 3-phosphate + 2 H+ + octadecanoate (n-C18:0) in the cytosol. Lysophospholipase L2 (2-acylglycerophosphotidate, n-C18:0) (EC 3.1.1.5), encoded by ERR2221401.contigs.RAST.CDS.3478. MetaNetX MNXR83225.
- 2-octadec-11-enoyl-sn-glycerol 3-phosphate + H2O => Glycerol 3-phosphate + 2 H+ + octadecenoate (n-C18:1) in the cytosol. Lysophospholipase L2 (2-acylglycerophosphotidate, n-C18:1) (EC 3.1.1.5), encoded by ERR2221401.contigs.RAST.CDS.3478. MetaNetX MNXR69352.
- 2-Acyl-sn-glycero-3-phosphoethanolamine (n-C12:0) + H2O => laurate + sn-Glycero-3-phosphoethanolamine + H+ in the cytosol. Lysophospholipase L2 (2-acylglycerophosphoethanolamine, n-C12:0) (EC 3.1.1.5), encoded by ERR2221401.contigs.RAST.CDS.3478. MetaNetX MNXR94217.
- 2-Acyl-sn-glycero-3-phosphoethanolamine (n-C14:0) + H2O => sn-Glycero-3-phosphoethanolamine + H+ + tetradecanoate (n-C14:0) in the cytosol. Lysophospholipase L2 (2-acylglycerophosphoethanolamine, n-C14:0) (EC 3.1.1.5), encoded by ERR2221401.contigs.RAST.CDS.3478. MetaNetX MNXR3312.
- 2-Acyl-sn-glycero-3-phosphoethanolamine (n-C14:1) + H2O => sn-Glycero-3-phosphoethanolamine + H+ + tetradecenoate (n-C14:1) in the cytosol. Lysophospholipase L2 (2-acylglycerophosphoethanolamine, n-C14:1) (EC 3.1.1.5), encoded by ERR2221401.contigs.RAST.CDS.3478. MetaNetX MNXR94218.
- 2-Acyl-sn-glycero-3-phosphoethanolamine (n-C16:0) + H2O => sn-Glycero-3-phosphoethanolamine + H+ + Hexadecanoate (n-C16:0) in the cytosol. Lysophospholipase L2 (2-acylglycerophosphoethanolamine, n-C16:0) (EC 3.1.1.5), encoded by ERR2221401.contigs.RAST.CDS.3478. MetaNetX MNXR69370.
- 2-Acyl-sn-glycero-3-phosphoethanolamine (n-C16:1) + H2O => sn-Glycero-3-phosphoethanolamine + H+ + Hexadecenoate (n-C16:1) in the cytosol. Lysophospholipase L2 (2-acylglycerophosphoethanolamine, n-C16:1) (EC 3.1.1.5), encoded by ERR2221401.contigs.RAST.CDS.3478. MetaNetX MNXR94219.
- 2-Acyl-sn-glycero-3-phosphoethanolamine (n-C18:0) + H2O => sn-Glycero-3-phosphoethanolamine + H+ + octadecanoate (n-C18:0) in the cytosol. Lysophospholipase L2 (2-acylglycerophosphoethanolamine, n-C18:0) (EC 3.1.1.5), encoded by ERR2221401.contigs.RAST.CDS.3478. MetaNetX MNXR69371.
- 2-Acyl-sn-glycero-3-phosphoethanolamine (n-C18:1) + H2O => sn-Glycero-3-phosphoethanolamine + H+ + octadecenoate (n-C18:1) in the cytosol. Lysophospholipase L2 (2-acylglycerophosphoethanolamine, n-C18:1) (EC 3.1.1.5), encoded by ERR2221401.contigs.RAST.CDS.3478. MetaNetX MNXR94220.
- 2-Acyl-sn-glycero-3-phosphoglycerol (n-C12:0) + H2O => laurate + Glycerophosphoglycerol + H+ in the cytosol. Lysophospholipase L2 (2-acylglycerophosphoglycerol, n-C12:0) (EC 3.1.1.5), encoded by ERR2221401.contigs.RAST.CDS.3478. MetaNetX MNXR94221.
- 2-Acyl-sn-glycero-3-phosphoglycerol (n-C14:0) + H2O => Glycerophosphoglycerol + H+ + tetradecanoate (n-C14:0) in the cytosol. Lysophospholipase L2 (2-acylglycerophosphoglycerol, n-C14:0) (EC 3.1.1.5), encoded by ERR2221401.contigs.RAST.CDS.3478. MetaNetX MNXR94222.
- 2-Acyl-sn-glycero-3-phosphoglycerol (n-C14:1) + H2O => Glycerophosphoglycerol + H+ + tetradecenoate (n-C14:1) in the cytosol. Lysophospholipase L2 (2-acylglycerophosphoglycerol, n-C14:1) (EC 3.1.1.5), encoded by ERR2221401.contigs.RAST.CDS.3478. MetaNetX MNXR94223.
- 2-Acyl-sn-glycero-3-phosphoglycerol (n-C16:0) + H2O => Glycerophosphoglycerol + H+ + Hexadecanoate (n-C16:0) in the cytosol. Lysophospholipase L2 (2-acylglycerophosphoglycerol, n-C16:0) (EC 3.1.1.5), encoded by ERR2221401.contigs.RAST.CDS.3478. MetaNetX MNXR94224.
- 2-Acyl-sn-glycero-3-phosphoglycerol (n-C16:1) + H2O => Glycerophosphoglycerol + H+ + Hexadecenoate (n-C16:1) in the cytosol. Lysophospholipase L2 (2-acylglycerophosphoglycerol, n-C16:1) (EC 3.1.1.5), encoded by ERR2221401.contigs.RAST.CDS.3478. MetaNetX MNXR94225.
- 2-Acyl-sn-glycero-3-phosphoglycerol (n-C18:0) + H2O => Glycerophosphoglycerol + H+ + octadecanoate (n-C18:0) in the cytosol. Lysophospholipase L2 (2-acylglycerophosphoglycerol, n-C18:0) (EC 3.1.1.5), encoded by ERR2221401.contigs.RAST.CDS.3478. MetaNetX MNXR94226.
- 2-Acyl-sn-glycero-3-phosphoglycerol (n-C18:1) + H2O => Glycerophosphoglycerol + H+ + octadecenoate (n-C18:1) in the cytosol. Lysophospholipase L2 (2-acylglycerophosphoglycerol, n-C18:1) (EC 3.1.1.5), encoded by ERR2221401.contigs.RAST.CDS.3478. MetaNetX MNXR94227.